Pathway: Cobalamin transport and metabolism - Streptomyces laculatispora
KEGG pathway slai04980
Organism: Streptomyces laculatispora (Prokaryotes > Bacteria > Actinomycetota > Streptomyces)
Genes are placed on KEGG's reference pathway by orthology. The organism may not use every step.
Class: Organismal Systems > Digestive system

Interactions and regulation (reference wiring, genes placed by orthology)
  Key: -> activation, -| inhibition, => induced expression, =| repressed expression, --- binding, -+- dissociation, ..> indirect effect, -/- lost interaction, ... state change.
  P8A22_11895 [MMAB] -> Cob(II)alamin (binding/association)
  Cobamide coenzyme -> scpA/mutA
  Cobamide coenzyme --- meaB
  meaB --- scpA/mutA

Genes
  P8A22_11895: cob(I)yrinic acid a,c-diamide adenosyltransferase [K00798; EC 2.5.1.17]
  meaB (P8A22_36195): methylmalonyl Co-A mutase-associated GTPase MeaB [K07588; EC 3.6.5.-]
  meaB (P8A22_11800): methylmalonyl Co-A mutase-associated GTPase MeaB [K07588; EC 3.6.5.-]
  scpA (P8A22_36200): methylmalonyl-CoA mutase [K01847; EC 5.4.99.2]
  mutA (P8A22_36205): methylmalonyl-CoA mutase small subunit [K01847; EC 5.4.99.2]
  metH (P8A22_31590): methionine synthase [K00548; EC 2.1.1.13]

Compounds on the reference map, across all species
L-Methionine; Succinyl-CoA; Tetrahydrofolate; L-Homocysteine; Cobamide coenzyme; 5-Methyltetrahydrofolate; Cob(II)alamin; (R)-Methylmalonyl-CoA; Cyanocobalamin; [Methionine synthase]-cob(II)alamin; [Methionine synthase]-methylcob(III)alamin; Methylcobalamin; Hydroxocobalamin; [Methionine synthase]-cob(I)alamin

Related pathways
  Cysteine and methionine metabolism; Valine, leucine and isoleucine degradation; One carbon pool by folate
